Galactose metabolism in Martelella alba

Class: Carbohydrate metabolism. Proteins placed by automatic annotation (unreviewed entries).

Member: galactokinase (EC 2.7.1.6). Genes: galK (FJU08_08065, A0A506UCP8)
  alpha-D-galactose + ATP = alpha-D-galactose 1-phosphate + ADP + H(+) [RHEA:13553]
Member: UDP-glucose--hexose-1-phosphate uridylyltransferase (EC 2.7.7.12). Genes: FJU08_08070 (A0A506UEU4)
  alpha-D-galactose 1-phosphate + UDP-alpha-D-glucose = alpha-D-glucose 1-phosphate + UDP-alpha-D-galactose [RHEA:13989]
Member: UDP-glucose 4-epimerase (EC 5.1.3.2). Genes: galE (FJU08_08080, A0A506UBE1)
  UDP-alpha-D-glucose = UDP-alpha-D-galactose [RHEA:22168]
